EIF5A hypusination in Betta splendens

Class: Protein modification. Proteins placed by automatic annotation (unreviewed entries).

Member: deoxyhypusine monooxygenase (EC 1.14.99.29). Genes: dohh (A0A6P7MCY6)
  [eIF5A protein]-deoxyhypusine + AH2 + O2 = [eIF5A protein]-hypusine + A + H2O [RHEA:14101]
